A KEGG organism pathway
Organism: Herbaspirillum huttiense (Prokaryotes > Bacteria > Betaproteobacteria > Herbaspirillum)
Projected from a reference pathway through KEGG orthologs, so not all of it need apply to this organism.
Only part of this genome's gene assignments is listed here.

[Reaction sequence 1]
1) GTP => 2,5-Diamino-6-(5-phospho-D-ribosylamino)pyrimidin-4(3H)-one. GTP + 4 H2O <=> Formate + 2,5-Diamino-6-(5-phospho-D-ribosylamino)pyrimidin-4(3H)-one + 2 Orthophosphate (R00425, EC 3.5.4.25). Catalysed by GTP cyclohydrolase II: ribA (E2K99_25190); 3,4-dihydroxy 2-butanone 4-phosphate synthase / GTP cyclohydrolase II: ribB (E2K99_18270).
2) 2,5-Diamino-6-(5-phospho-D-ribosylamino)pyrimidin-4(3H)-one => 5-Amino-6-(5'-phosphoribosylamino)uracil. 2,5-Diamino-6-(5-phospho-D-ribosylamino)pyrimidin-4(3H)-one + H2O <=> 5-Amino-6-(5'-phosphoribosylamino)uracil + Ammonia (R03459, EC 3.5.4.26). Catalysed by diaminohydroxyphosphoribosylaminopyrimidine deaminase / 5-amino-6-(5-phosphoribosylamino)uracil reductase: ribD (E2K99_18495).
3) 5-Amino-6-(5'-phosphoribosylamino)uracil => 5-Amino-6-(5'-phospho-D-ribitylamino)uracil. 5-Amino-6-(5'-phospho-D-ribitylamino)uracil + NADP+ <=> 5-Amino-6-(5'-phosphoribosylamino)uracil + NADPH + H+ (R03458, EC 1.1.1.193). Catalysed by diaminohydroxyphosphoribosylaminopyrimidine deaminase / 5-amino-6-(5-phosphoribosylamino)uracil reductase: ribD.
4) 5-Amino-6-(5'-phospho-D-ribitylamino)uracil => 5-Amino-6-(1-D-ribitylamino)uracil. 5-Amino-6-(5'-phospho-D-ribitylamino)uracil + H2O <=> 5-Amino-6-(1-D-ribitylamino)uracil + Orthophosphate (R07280, EC 3.1.3.104). Catalysed by FMN hydrolase / 5-amino-6-(5-phospho-D-ribitylamino)uracil phosphatase: E2K99_03395.
5) New starting compound: D-Ribulose 5-phosphate => L-3,4-Dihydroxybutan-2-one 4-phosphate. D-Ribulose 5-phosphate <=> L-3,4-Dihydroxybutan-2-one 4-phosphate + Formate (R07281, EC 4.1.99.12). Catalysed by 3,4-dihydroxy 2-butanone 4-phosphate synthase / GTP cyclohydrolase II: ribB.
6) 5-Amino-6-(1-D-ribitylamino)uracil + L-3,4-Dihydroxybutan-2-one 4-phosphate => 6,7-Dimethyl-8-(D-ribityl)lumazine. 5-Amino-6-(1-D-ribitylamino)uracil + L-3,4-Dihydroxybutan-2-one 4-phosphate <=> 6,7-Dimethyl-8-(D-ribityl)lumazine + 2 H2O + Orthophosphate (R04457, EC 2.5.1.78). Catalysed by 6,7-dimethyl-8-ribityllumazine synthase: E2K99_10000, E2K99_18265.
7) 6,7-Dimethyl-8-(D-ribityl)lumazine => Riboflavin. 2 6,7-Dimethyl-8-(D-ribityl)lumazine <=> Riboflavin + 5-Amino-6-(1-D-ribitylamino)uracil (R00066, EC 2.5.1.9). Catalysed by riboflavin synthase: E2K99_18500.
8) Riboflavin => FMN. ATP + Riboflavin <=> ADP + FMN (R00549, EC 2.7.1.26). Catalysed by riboflavin kinase / FMN adenylyltransferase: E2K99_07040.
9) FMN => FAD. ATP + FMN <=> Diphosphate + FAD (R00161, EC 2.7.7.2). Catalysed by riboflavin kinase / FMN adenylyltransferase: E2K99_07040.

[Further reactions]
* FMN => Riboflavin. FMN + H2O <=> Riboflavin + Orthophosphate (R00548, EC 3.1.3.102). Catalysed by FMN hydrolase / 5-amino-6-(5-phospho-D-ribitylamino)uracil phosphatase: E2K99_03395.
* FMN => Reduced FMN. Reduced FMN + NAD+ <=> FMN + NADH + H+ (R05705, EC 1.5.1.36). Catalysed by flavin reductase (NADH): hpaC (E2K99_06565), E2K99_07490.
* Reduced FMN => Dimethylbenzimidazole. Reduced FMN + Oxygen <=> Dimethylbenzimidazole + D-Erythrose 4-phosphate + H2O (R09083, EC 1.13.11.79). Catalysed by 5,6-dimethylbenzimidazole synthase: bluB (E2K99_14100).
* Dimethylallyl phosphate + Reduced FMN => Prenylated FMNH2. Dimethylallyl phosphate + Reduced FMN <=> Prenylated FMNH2 + Orthophosphate (R11225, EC 2.5.1.129). Catalysed by flavin prenyltransferase: E2K99_20690.
* FMN => Reduced FMN. Reduced FMN + NADP+ <=> FMN + NADPH + H+ (R05706, EC 1.5.1.38). Catalysed by FMN reductase: msuE (E2K99_04290), ssuE (E2K99_08300).
* Riboflavin => Reduced riboflavin. Reduced riboflavin + NAD+ <=> Riboflavin + NADH + H+ (R09750, EC 1.5.1.36). Catalysed by flavin reductase (NADH): hpaC, E2K99_07490.
* FAD => FADH2. FADH2 + NAD+ <=> FAD + NADH + H+ (R09748, EC 1.5.1.36). Catalysed by flavin reductase (NADH): hpaC, E2K99_07490.
* Dimethylallyl diphosphate => Dimethylallyl phosphate. Dimethylallyl diphosphate + H2O <=> Dimethylallyl phosphate + Orthophosphate (R12896, EC 3.6.1.-). Catalysed by ADP-ribose diphosphatase: E2K99_09015.

This pathway is Riboflavin metabolism - Herbaspirillum huttiense.
KEGG pathway hhf00740
Class: Metabolism > Metabolism of cofactors and vitamins

[Modules complete in this genome]
* Riboflavin biosynthesis, plants and bacteria, GTP => riboflavin/FMN/FAD (M00125)
